One subsystem of EMBL GEMs Bartonella tribocorum CIP 105476, a genome-scale metabolic model of Bartonella tribocorum CIP 105476: 5 reactions and 6 genes.
The model file names no subsystems; reactions are grouped by the subsystem or pathway that their identifiers have in BiGG, VMH, KEGG or MetaCyc, so a group may be only a fragment of its pathway.

1. D alanine D alanine dipeptidase, EC 3.4.13.22
   D-Alanyl-D-alanine + H2O → 2 D-Alanine  (periplasm)

2. Murein lytic transglycosylase (murein4p4p) (periplasm)
   Two linked disacharide tetrapeptide murein units (uncrosslinked, middle of chain) → 2 N-Acetyl-D-glucosamine(anhydrous)N-Acetylmuramyl-tetrapeptide  (periplasm)
   Genes: WP_012230558.1 or WP_012231304.1 or WP_012231682.1 or WP_012232065.1 or WP_012232357.1

3. N-Acetyl-D-glucosamine(anhydrous)N-Acetylmuramyl-tetrapeptide amidase (periplasm)
   N-Acetyl-D-glucosamine(anhydrous)N-Acetylmuramyl-tetrapeptide + H2O → L-alanine-D-glutamate-meso-2,6-diaminoheptanedioate-D-alanine + N-Acetyl-D-glucosamine(anhydrous)N-Acetylmuramic acid  (periplasm)
   Genes: WP_038473585.1

4. Murein lytic transglycosylase (murein4p3p) (periplasm)
   Two linked disacharide tetrapeptide and tripeptide murein units (uncrosslinked, middle of chain) → N-Acetyl-D-glucosamine(anhydrous)N-Acetylmuramyl-tripeptide + N-Acetyl-D-glucosamine(anhydrous)N-Acetylmuramyl-tetrapeptide  (periplasm)
   Genes: WP_012230558.1 or WP_012231304.1 or WP_012231682.1 or WP_012232065.1 or WP_012232357.1

5. N-Acetyl-D-glucosamine(anhydrous)N-Acetylmuramyl-tripeptide amidase (periplasm)
   N-Acetyl-D-glucosamine(anhydrous)N-Acetylmuramyl-tripeptide + H2O → L-alanine-D-glutamate-meso-2,6-diaminoheptanedioate + N-Acetyl-D-glucosamine(anhydrous)N-Acetylmuramic acid  (periplasm)
   Genes: WP_038473585.1

Subsystem: Murein Recycling